RNA processing > RNA surveillance > exosome complex > EXO9 core complex > component RRP4
Marchantia polymorpha, MapMan bin assignment (PLAZA 5.0)

Identifier: 16.4.1.1.7
Parent bin: RNA processing > RNA surveillance > exosome complex > EXO9 core complex

Genes assigned to this bin (1):
- Mapoly0036s0012
